# Ascorbate and aldarate metabolism - Phaeobacter porticola
KEGG pathway php00053
Organism: Phaeobacter porticola (Prokaryotes > Bacteria > Alphaproteobacteria > Phaeobacter)
Derived from the reference map by orthology, which does not show that the pathway is active here.
Class: Metabolism > Carbohydrate metabolism

[UDP-GlcA/GalA biosynthesis, UDP-Glc => UDP-GlcA => UDP-GalA (module M00999, complete in this genome)]
Step 1: UDP-glucose => UDP-glucuronate. UDP-glucose + H2O + 2 NAD+ <=> UDP-glucuronate + 2 NADH + 2 H+ (R00286, EC 1.1.1.22). Catalysed by UDPglucose 6-dehydrogenase: ugd (PhaeoP97_03991).
Step 2: UDP-glucuronate <=> UDP-D-galacturonate (R01385, EC 5.1.3.6). Catalysed by UDP-glucuronate 4-epimerase: PhaeoP97_03992.

[Further reactions]
D-Glucuronolactone <=> D-Glucarate. D-Glucuronolactone + NAD+ + 2 H2O <=> D-Glucarate + NADH + H+ (R02957, EC 1.2.1.3). Catalysed by aldehyde dehydrogenase (NAD+): PhaeoP97_00070, PhaeoP97_01096, PhaeoP97_03188, PhaeoP97_03209, betB (PhaeoP97_03582), PhaeoP97_03711.
2,5-Dioxopentanoate <=> 2-Oxoglutarate. 2,5-Dioxopentanoate + NADP+ + H2O <=> 2-Oxoglutarate + NADPH + H+ (R00264, EC 1.2.1.3). Catalysed by aldehyde dehydrogenase (NAD+): PhaeoP97_00070, PhaeoP97_01096, PhaeoP97_03188, PhaeoP97_03209, betB, PhaeoP97_03711.

[Modules complete in this genome]
UDP-GlcA/GalA biosynthesis, UDP-Glc => UDP-GlcA => UDP-GalA (M00999)
